L-lysine biosynthesis via DAP pathway in Neisseria lactamica

Class: Amino-acid biosynthesis. Proteins placed by automatic annotation (unreviewed entries).

Sub-pathway: (S)-tetrahydrodipicolinate from L-aspartate
Step 1 of 4: aspartate kinase (EC 2.7.2.4). Genes: lysC (NCTC10616_01054, A0A378VM60)
  L-aspartate + ATP = 4-phospho-L-aspartate + ADP [RHEA:23776]
Step 2 of 4: aspartate-semialdehyde dehydrogenase (EC 1.2.1.11). Genes: asd (NCTC10616_01578, A0A378VNM5)
  L-aspartate 4-semialdehyde + phosphate + NADP(+) = 4-phospho-L-aspartate + NADPH + H(+) [RHEA:24284]
Step 3 of 4: 4-hydroxy-tetrahydrodipicolinate synthase (EC 4.3.3.7). Genes: dapA (NCTC10616_00563, A0A378VJE7)
  L-aspartate 4-semialdehyde + pyruvate = (2S,4S)-4-hydroxy-2,3,4,5-tetrahydrodipicolinate + H2O + H(+) [RHEA:34171]
Step 4 of 4: 4-hydroxy-tetrahydrodipicolinate reductase (EC 1.17.1.8). Genes: dapB (NCTC10616_01645, A0A378VLU5)
  (S)-2,3,4,5-tetrahydrodipicolinate + NAD(+) + H2O = (2S,4S)-4-hydroxy-2,3,4,5-tetrahydrodipicolinate + NADH + H(+) [RHEA:35323]
  (S)-2,3,4,5-tetrahydrodipicolinate + NADP(+) + H2O = (2S,4S)-4-hydroxy-2,3,4,5-tetrahydrodipicolinate + NADPH + H(+) [RHEA:35331]

Sub-pathway: LL-2,6-diaminopimelate from (S)-tetrahydrodipicolinate (succinylase route)
Step 1 of 3: 2,3,4,5-tetrahydropyridine-2,6-dicarboxylate N-succinyltransferase (EC 2.3.1.117). Genes: dapD (NCTC10616_01447, A0A378VNT6)
  (S)-2,3,4,5-tetrahydrodipicolinate + succinyl-CoA + H2O = (S)-2-succinylamino-6-oxoheptanedioate + CoA [RHEA:17325]
Step 3 of 3: succinyl-diaminopimelate desuccinylase (EC 3.5.1.18). Genes: dapE (NCTC10616_01088, A0A378VMR0)
  N-succinyl-(2S,6S)-2,6-diaminopimelate + H2O = (2S,6S)-2,6-diaminopimelate + succinate [RHEA:22608]

Sub-pathway: DL-2,6-diaminopimelate from LL-2,6-diaminopimelate
Step 1 of 1: diaminopimelate epimerase (EC 5.1.1.7). Genes: dapF (NCTC10616_00415, A0A1V0DTU0)
  (2S,6S)-2,6-diaminopimelate = meso-2,6-diaminopimelate [RHEA:15393]

Sub-pathway: L-lysine from DL-2,6-diaminopimelate
Step 1 of 1: diaminopimelate decarboxylase (EC 4.1.1.20). Genes: lysA (NCTC10616_01958, A0A378VQ57)
  meso-2,6-diaminopimelate + H(+) = L-lysine + CO2 [RHEA:15101]
